Organism: Gluconobacter morbifer G707. Proteins placed by automatic annotation (unreviewed entries).

Member: enoyl-[acyl-carrier-protein] reductase (NADH) (EC 1.3.1.9). Genes: GMO_06960 (G6XGT1)
  a 2,3-saturated acyl-[ACP] + NAD(+) = a (2E)-enoyl-[ACP] + NADH + H(+) [RHEA:10240]
Member: beta-ketoacyl-[acyl-carrier-protein] synthase III (EC 2.3.1.180). Genes: fabH (GMO_13770, G6XIG7)
  malonyl-[ACP] + acetyl-CoA + H(+) = 3-oxobutanoyl-[ACP] + CO2 + CoA [RHEA:12080]
Member: 3-oxoacyl-[acyl-carrier-protein] reductase (EC 1.1.1.100). Genes: GMO_07480 (G6XGY3)
  a (3R)-hydroxyacyl-[ACP] + NADP(+) = a 3-oxoacyl-[ACP] + NADPH + H(+) [RHEA:17397]
Member: beta-ketoacyl-[acyl-carrier-protein] synthase I (EC 2.3.1.41); beta-ketoacyl-[acyl-carrier-protein] synthase II (EC 2.3.1.179). Genes: GMO_07500 (G6XGY5)
  a fatty acyl-[ACP] + malonyl-[ACP] + H(+) = a 3-oxoacyl-[ACP] + holo-[ACP] + CO2 [RHEA:22836]
  (9Z)-hexadecenoyl-[ACP] + malonyl-[ACP] + H(+) = 3-oxo-(11Z)-octadecenoyl-[ACP] + holo-[ACP] + CO2 [RHEA:55040]
Other members. Genes: GMO_02200 (G6XFF5), acpP (GMO_07490, G6XGY4), GMO_23220 (G6XLS3), GMO_24120 (G6XM12)

Pathway: fatty acid biosynthesis (lipid metabolism) in Gluconobacter morbifer G707.
